A KEGG organism pathway
Organism: Acidimicrobium ferrooxidans (Prokaryotes > Bacteria > Actinomycetota > Acidimicrobium)
The steps and any description are KEGG's general ones. This genome's genes are matched to them by orthology.
Only part of this genome's gene assignments is listed here.

Reaction sequence 1 (genes listed for only part of it):
(1) Pyruvate => (R)-2-Methylmalate. Reaction R07399.
(2) (R)-2-Methylmalate <=> 2-Methylmaleate. (R)-2-Methylmalate <=> 2-Methylmaleate + H2O (R03896, EC 4.2.1.35). Catalysed by 3-isopropylmalate/(R)-2-methylmalate dehydratase large subunit: Afer_1534; 3-isopropylmalate/(R)-2-methylmalate dehydratase small subunit: Afer_1533.
(3) 2-Methylmaleate <=> D-erythro-3-Methylmalate. 2-Methylmaleate + H2O <=> D-erythro-3-Methylmalate (R03898, EC 4.2.1.35). Catalysed by 3-isopropylmalate/(R)-2-methylmalate dehydratase large subunit: Afer_1534; 3-isopropylmalate/(R)-2-methylmalate dehydratase small subunit: Afer_1533.
(4) D-erythro-3-Methylmalate <=> 2-Oxobutanoate. 2-Oxobutanoate + CO2 + NADH + H+ <=> D-erythro-3-Methylmalate + NAD+ (R00994, EC 1.1.1.85). Catalysed by 3-isopropylmalate dehydrogenase: Afer_1536.

Further reactions:
Pyruvate => (S)-2-Acetolactate. (S)-2-Acetolactate + CO2 <=> 2 Pyruvate (R00226, EC 2.2.1.6). Catalysed by acetolactate synthase I/II/III large subunit: Afer_1547, Afer_1601; acetolactate synthase I/III small subunit: Afer_1546.
Itaconate <=> Itaconyl-CoA. ATP + Itaconate + CoA <=> ADP + Orthophosphate + Itaconyl-CoA (R02404, EC 6.2.1.5). Catalysed by succinyl-CoA synthetase alpha subunit: Afer_0320; succinyl-CoA synthetase beta subunit: Afer_0319.

The pathway described above: C5-Branched dibasic acid metabolism - Acidimicrobium ferrooxidans
KEGG pathway afo00660
Class: Metabolism > Carbohydrate metabolism
